Nicotinate and nicotinamide metabolism - Anopheles maculipalpis
KEGG pathway amap00760
Organism: Anopheles maculipalpis (Eukaryotes > Animals > Insects > Diptera)
Projected from a reference pathway through KEGG orthologs, so not all of it need apply to this organism.
Only part of this genome's gene assignments is listed here.
Class: Metabolism > Metabolism of cofactors and vitamins

[Reactions]
* Nicotinate D-ribonucleotide <=> Deamino-NAD+. ATP + Nicotinate D-ribonucleotide <=> Diphosphate + Deamino-NAD+ (R03005, EC 2.7.7.1, 2.7.7.18). Catalysed by nicotinamide mononucleotide adenylyltransferase: Nmnat (126564520).
* Deamino-NAD+ => NAD+. ATP + Deamino-NAD+ + L-Glutamine + H2O <=> AMP + Diphosphate + NAD+ + L-Glutamate (R00257, EC 6.3.5.1). Catalysed by NAD+ synthase (glutamine-hydrolysing): Nadsyn (126556295).
* Nicotinate D-ribonucleotide <=> Nicotinate. Nicotinate D-ribonucleotide + Diphosphate + ADP + Orthophosphate <=> Nicotinate + 5-Phospho-alpha-D-ribose 1-diphosphate + ATP + H2O + H+ (R01724, EC 6.3.4.21). Catalysed by nicotinate phosphoribosyltransferase: Naprt (126564165).
* Nicotinate D-ribonucleotide => Nicotinate D-ribonucleoside. Nicotinate D-ribonucleotide + H2O <=> Nicotinate D-ribonucleoside + Orthophosphate (R03346, EC 3.1.3.5). Catalysed by 5'-nucleotidase: Nt5b (126556324), 126561233; 5'-nucleotidase: 126557451.
* Nicotinate D-ribonucleoside <=> Nicotinate. Nicotinate D-ribonucleoside + Orthophosphate <=> Nicotinate + alpha-D-Ribose 1-phosphate + H+ (R02295, EC 2.4.2.1). Catalysed by purine-nucleoside phosphorylase: 126562530, 126565949.
* NAD+ => Nicotinamide. NAD+ + H2O <=> Nicotinamide + ADP-ribose (R00102, EC 3.2.2.6). Catalysed by NAD(+) hydrolase SARM1: Sarm (126561460).
* Nicotinamide D-ribonucleotide <=> NAD+. ATP + Nicotinamide D-ribonucleotide <=> Diphosphate + NAD+ (R00137, EC 2.7.7.1, 2.7.7.18). Catalysed by nicotinamide mononucleotide adenylyltransferase: Nmnat.
* NAD+ => NADP+. ATP + NAD+ <=> ADP + NADP+ (R00104, EC 2.7.1.23). Catalysed by NAD+ kinase: Nadk2 (126562364), 126568044.
* NAD+ => Nicotinamide. NAD+ + Histone N6-acetyl-L-lysine + H2O <=> Nicotinamide + Histone-L-lysine + O-Acetyl-ADP-ribose + H+ (R10633, EC 2.3.1.286). Catalysed by NAD-dependent protein deacetylase sirtuin 2: 126557468; NAD-dependent protein deacetylase/lipoamidase sirtuin 4: Sirt4 (126558595); NAD-dependent protein deacetylase sirtuin 6: Sirt6 (126558416).
* NAD+ => Nicotinamide. NAD+ + Protein N6-acetyl-L-lysine + H2O <=> Nicotinamide + Protein lysine + O-Acetyl-ADP-ribose + H+ (R10634, EC 2.3.1.286). Catalysed by NAD-dependent protein deacetylase sirtuin 2: 126557468; NAD-dependent protein deacetylase/lipoamidase sirtuin 4: Sirt4; NAD-dependent protein deacetylase sirtuin 6: Sirt6.
* NAD+ <=> NADP+. NADPH + NAD+ + H+ <=> NADP+ + NADH + H+ (R13176, EC 7.1.1.1). Catalysed by proton-translocating NAD(P)+ transhydrogenase: 126556887.
* Nicotinamide D-ribonucleotide => Nicotinamide-beta-riboside. Nicotinamide D-ribonucleotide + H2O <=> Nicotinamide-beta-riboside + Orthophosphate (R02323, EC 3.1.3.5). Catalysed by 5'-nucleotidase: Nt5b, 126561233; 5'-nucleotidase: 126557451.
* Nicotinamide-beta-riboside <=> Nicotinamide. Nicotinamide-beta-riboside + Orthophosphate <=> Nicotinamide + alpha-D-Ribose 1-phosphate (R02294, EC 2.4.2.1). Catalysed by purine-nucleoside phosphorylase: 126562530, 126565949.
